Sulfate assimilation in Rasamsonia emersonii CBS 393.64

Class: Sulfur metabolism. Proteins placed by automatic annotation (unreviewed entries).

Member: sulfate adenylyltransferase (EC 2.7.7.4); adenylyl-sulfate kinase (EC 2.7.1.25). Genes: MET3 (T310_9270, A0A0F4YHG5)
  sulfate + ATP + H(+) = adenosine 5'-phosphosulfate + diphosphate [RHEA:18133]
  adenosine 5'-phosphosulfate + ATP = 3'-phosphoadenylyl sulfate + ADP + H(+) [RHEA:24152]
